Glycerolipid metabolism - Edwardsiella anguillarum
KEGG pathway ete00561
Organism: Edwardsiella anguillarum (Prokaryotes > Bacteria > Enterobacteria > Edwardsiella)
The steps and any description are KEGG's general ones. This genome's genes are matched to them by orthology.
Class: Metabolism > Lipid metabolism

Reactions:
* sn-Glycerol 3-phosphate => 1-Acyl-sn-glycerol 3-phosphate. sn-Glycerol 3-phosphate + Acyl-CoA <=> 1-Acyl-sn-glycerol 3-phosphate + CoA (R00851, EC 2.3.1.15). Catalysed by glycerol-3-phosphate O-acyltransferase: plsB (ETEE_1977).
* 1-Acyl-sn-glycerol 3-phosphate => Phosphatidate. Phosphatidate + CoA <=> 1-Acyl-sn-glycerol 3-phosphate + Acyl-CoA (R02241, EC 2.3.1.51). Catalysed by 1-acyl-sn-glycerol-3-phosphate acyltransferase: plsC (ETEE_1957).
* Glycerol => sn-Glycerol 3-phosphate. ATP + Glycerol <=> ADP + sn-Glycerol 3-phosphate (R00847, EC 2.7.1.30). Catalysed by glycerol kinase: glpK (ETEE_1660).
* Acyl phosphate + sn-Glycerol 3-phosphate => 1-Acyl-sn-glycerol 3-phosphate. Acyl phosphate + sn-Glycerol 3-phosphate <=> 1-Acyl-sn-glycerol 3-phosphate + Orthophosphate (R12241, EC 2.3.1.275). Catalysed by acyl phosphate:glycerol-3-phosphate acyltransferase: plsY (ETEE_2218).
* 1,2-Diacyl-sn-glycerol => Phosphatidate. ATP + 1,2-Diacyl-sn-glycerol <=> ADP + Phosphatidate (R02240, EC 2.7.1.107). Catalysed by diacylglycerol kinase (ATP): dgkA (ETEE_1978).
* Digalactosyl-diacylglycerol => 1,2-Diacyl-3-beta-D-galactosyl-sn-glycerol. Digalactosyl-diacylglycerol + H2O <=> 1,2-Diacyl-3-beta-D-galactosyl-sn-glycerol + D-Galactose (R04470, EC 3.2.1.22). Catalysed by alpha-galactosidase: melA (ETEE_3997), melA (ETEE_1245).
* Glycerol <=> Glycerone. Glycerol + NAD+ <=> Glycerone + NADH + H+ (R01034, EC 1.1.1.6). Catalysed by glycerol dehydrogenase: gldA (ETEE_2787).
* Glycerone => Glycerone phosphate. Phosphoenolpyruvate + Glycerone <=> Pyruvate + Glycerone phosphate (R01012, EC 2.7.1.121). Catalysed by phosphoenolpyruvate---glycerone phosphotransferase subunit DhaK: dhaK (ETEE_3067); phosphoenolpyruvate---glycerone phosphotransferase subunit DhaL: dhaL (ETEE_3068).
* D-Glycerate => 2-Phospho-D-glycerate. D-Glycerate + ATP <=> 2-Phospho-D-glycerate + ADP (R08572, EC 2.7.1.165). Catalysed by glycerate 2-kinase: glxK (ETEE_1552).
* Acyl-[acyl-carrier protein] => Acyl phosphate. Acyl-[acyl-carrier protein] + Orthophosphate <=> Acyl phosphate + Acyl-carrier protein (R12240, EC 2.3.1.274). Catalysed by phosphate acyltransferase: plsX (ETEE_0092).
